DNA IR-damage and cellular response via ATR (part 1 of 4)
Equus caballus pathway, WikiPathways WP4016
This pathway was inferred from Homo sapiens pathway WP4016.gpml (WP4016_r141198) with a 90.0% conversion rate.
Classified as: altered double-strand DNA repair pathway; G2/M checkpoint pathway; G1/S DNA damage checkpoint pathway; ATM and Rad3-related (ATR) signaling pathway; Seckel syndrome; altered single-strand DNA repair pathway; skin cancer; cancer

In fission yeast, the rad3 gene product plays a critical role in sensing DNA structure defects and activating damage response pathways. A structural homologue of rad3 in humans has been identified based on sequence similarity in the protein kinase domain.  ATR (for Ataxia Telangiectasia and Rad3-related) is considered the mammalian counterpart of yeast rad3, Mec1p, and fruit fly Mei-41, proteins involved in DNA damage responses.
The ATR protein is a member of the phosphoinositide 3-kinase related kinase family and plays an important role in UV-induced DNA damage checkpoint response and its role as a signal transducer in cell cycle checkpoint has been well established.  Even though it is currently unclear whether ATR functions as a damage sensor, recent evidence shows that ATR may function as an initial sensor in the DNA damage checkpoint response.  Moreover, it has been found that ATR is a DNA-binding protein with higher affinity to UV-damaged than undamaged DNA.  In addition, damaged DNA stimulates the kinase activity of ATR to a significantly higher level than undamaged DNA.
ATR is structurally related to ATM (for Ataxia Telangiectasia Mutated) as well as the yeast PIK family members Mec1p and Rad3.  Mec1p and Rad3 participate in checkpoint pathways induced by DNA replication blocks, DNA strand breaks, and other chromosomal abnormalities, which implies that ATR performs similar functions in mammalian cells.  Reports have demonstrated that overexpression of a catalytically inactive version of ATR (ATRki) in human fibroblasts caused hypersensitivity to gamma-radiation and hydroxyurea and abrogation of the radiation-induced G2 checkpoint.  The checkpoint defects observed in ATR-overexpressing cells resemble those found in AT cells.
Additionally, ATR functions as an upstream regulator of p53 phosphorylation in DNA-damaged cells.  ATR phosphorylates p53 at both Ser-15 and Ser-37 in vitro, suggesting that ATR is directly involved in the modification of p53 in DNA-damaged cells.  Recent reports concerning ATM, suggest that ATR and ATM play both overlapping and independent roles in the phosphorylation of p53 during cellular exposure to genotoxic stress.
Atr is localized to the nuclei of primary spermatocytes, cells that are undergoing meiosis I.  It has been demonstrated that both Atr and Atm proteins have associated protein kinase activity, consistent with their primary structures.  Additionally, Atr and Atm show specific association with chromosomes in cells that are in early meiosis I as demonstrated by antibody localization on surface-spread spermatocytes.  Both the Atr and Atm proteins are present at pairing forks in meiotic prophase as chromosomes synapse; however, they do not colocalize, instead they occupy complementary positions: Atr localizes along unsynapsed chromosome axes and Atm interacts with synapsed axes.
Meanwhile ATM is activated by damage-induced rapid intermolecular autophosphorylation prior relocalization to sites of DNA breaks, ATR activation seems to require single-stranded DNA (ssDNA) coated with replication protein A.  The recruitment of ATR to damage sites appears to be mediated by an ATR-interacting protein that forms a stable complex with the vast majority of ATR in human cells.

How the pathway is wired (the order is not curated; it follows the arrows of the diagram):
1. Ionizing radiation (IR) leads to DNA DSBs [nucleus] (dashed line; PMID 23849169, 25813721, 14566050)
2. DNA DSBs [nucleus] stimulates ssDNA [nucleus] (PMID 17312392)
3. DNA DSBs [nucleus] stimulates PARP1 [nucleus]
4. ssDNA [nucleus] stimulates RAD52 [nucleus] (PMID 11454867)
5. ssDNA [nucleus] catalyses ssDNA (RPA1) (PMID 18644834)
6. ssDNA [nucleus] stimulates RPA1 [nucleus] (PMID 18082599)
7. RAD52 [nucleus] leads to [DNA repair] (dashed line)
8. RAD52 [nucleus] stimulates RAD51 [nucleus] (PMID 10448035)
9. RAD51 [nucleus] stimulates RAD52 [nucleus] (PMID 10448035)
10. RAD51 [nucleus] binds BRCA2 [nucleus]
11. BRCA2 [nucleus] catalyses BRCA2:FANCD2 complex
12. BRCA2:FANCD2 complex leads to [DNA repair] (dashed line)
13. ssDNA (RPA1) stimulates RAD17 [nucleus] (PMID 18082599)
14. RAD17 [nucleus] leads to [Cell cycle checkpoint activation] (dashed line; PMID 15235112, 15538388, 11687627)
15. RAD17 [nucleus] stimulates RAD9A:RAD1:HUS1 complex (PMID 18082599)
16. RAD9A:RAD1:HUS1 complex stimulates POLB [nucleus] (PMID 15314187)
17. RAD9A:RAD1:HUS1 complex stimulates TOPBP1 [nucleus] (PMID 17636252)
18. POLB [nucleus] leads to [DNA repair] (dashed line; PMID 9207062)
19. TOPBP1 [nucleus] stimulates ATR:ATRIP complex (PMID 16530042, 18769153)
20. TOPBP1 [nucleus] stimulates RAD9A:RAD1:HUS1 complex (PMID 19652550)
21. TOPBP1 [nucleus] stimulates ATR [nucleus] (PMID 18066086, 16285702, 18769153)
22. TOPBP1 [nucleus] stimulates CDC45 [nucleus] (PMID 17887956)
23. ATR:ATRIP complex stimulates RAD17 [nucleus] (PMID 12919958)
24. ATR [nucleus] inhibits EXO1 [nucleus] (PMID 18048416)
25. ATR [nucleus] inhibits CLSPN [nucleus] (PMID 18077418, 18309293)
26. ATR [nucleus] stimulates RPA2 [nucleus] (PMID 19440044)
27. ATR [nucleus] inhibits UPF1 [nucleus] (PMID 12147700)
28. ATR [nucleus] stimulates TDP1 [nucleus] (PMID 20009512)
29. ATR [nucleus] stimulates FANCA [nucleus] (PMID 19109555)
30. ATR [nucleus] stimulates FANCI [nucleus] (PMID 18931676)
31. ATR [nucleus] stimulates POLN [nucleus] (PMID 21242293)
32. ATR [nucleus] stimulates HERC2 [nucleus] (PMID 20023648)
33. ATR [nucleus] stimulates XPA [nucleus] (PMID 19586908, 18594563)
34. ATR [nucleus] stimulates E2F1 [nucleus] (PMID 20413589)
35. ATR [nucleus] stimulates CHK1 [nucleus] (PMID 10859164, 11090622, 15279789, 16431910, 12781359, 12766152, 16360315, 11390642, 15272308)
36. ATR [nucleus] stimulates FANCD2 [nucleus] (PMID 16943440)
37. ATR [nucleus] stimulates RAD17 [nucleus] (PMID 11418864)
38. ATR [nucleus] catalyses ATR:ATRIP complex
39. ATR [nucleus] stimulates RAD9A:RAD1:HUS1 complex (PMID 16436514)
40. ATR [nucleus] stimulates SMC1A [nucleus] (PMID 18077418, 16087684)
41. ATR [nucleus] stimulates MCM2 [nucleus] (PMID 20023648)
42. ATR [nucleus] stimulates DCLRE1A [nucleus] (PMID 15456891)
43. ATR [nucleus] stimulates RFWD3 [nucleus] (PMID 17478428, 21558276)
44. ATR [nucleus] stimulates UIMC1 [nucleus] (PMID 18519686)
45. ATR [nucleus] stimulates SMARCC2 [nucleus] (PMID 19525936)
46. ATR [nucleus] stimulates PRKDC [nucleus] (PMID 18077418, 16908529)
47. ATR [nucleus] stimulates SMARCAL1 [nucleus] (PMID 21558276)
48. ATR [nucleus] stimulates H2AX [nucleus] (PMID 12919958)
49. ATR [nucleus] stimulates BRCA1 [nucleus] (PMID 12773400, 17478428, 20936109)
50. ATR [nucleus] stimulates CEP164 [nucleus] (PMID 18283122)
51. ATR [nucleus] inhibits PLK1 [nucleus] (PMID 12147700)
52. ATR [nucleus] inhibits IKBKG [nucleus] (PMID 21872579)
53. ATR [nucleus] stimulates ATM [nucleus] (PMID 17124492)
54. ATR [nucleus] stimulates SP1 [nucleus] (PMID 18619531)
55. ATR [nucleus] inhibits BCL6 [nucleus] (PMID 17558410)
56. ATR [nucleus] stimulates TP53 [nucleus] (PMID 9733515, 9843217, 9733514)
57. EXO1 [nucleus] leads to [DNA repair] (dashed line)
58. CLSPN [nucleus] leads to [Cell cycle checkpoint activation] (dashed line)
59. RPA2 [nucleus] leads to [Cell cycle checkpoint activation] (dashed line)
60. RPA2 [nucleus] leads to [DNA repair] (dashed line)
61. UPF1 [nucleus] leads to [DNA repair] (dashed line)
62. TDP1 [nucleus] leads to [DNA repair] (dashed line)
63. FANCA [nucleus] leads to [Cell cycle checkpoint activation] (dashed line)
64. FANCA [nucleus] leads to [DNA repair] (dashed line)
65. FANCI [nucleus] leads to [DNA repair] (dashed line)
66. POLN [nucleus] leads to [DNA repair] (dashed line)
67. HERC2 [nucleus] leads to [DNA repair] (dashed line)
68. XPA [nucleus] leads to [DNA repair] (dashed line)
69. E2F1 [nucleus] stimulates RAD51 [nucleus] (PMID 16223874)
70. E2F1 [nucleus] stimulates BRCA1 [nucleus] (PMID 18660752, 18319725)
71. BRCA1 [nucleus] stimulates RBBP8 [nucleus]
72. BRCA1 [nucleus] catalyses BARD1:UIMC1:BRCA1 complex
73. BRCA1 [nucleus] leads to [G2/M-phase checkpoint] (dashed line)
74. RBBP8 [nucleus] stimulates MRE11:RAD50:NBN complex
75. MRE11:RAD50:NBN complex leads to [DNA repair] (dashed line)
76. MRE11:RAD50:NBN complex stimulates RECQL5 [nucleus] (PMID 19270065)
77. MRE11:RAD50:NBN complex stimulates RBBP8 [nucleus]
78. MRE11:RAD50:NBN complex leads to [Damage processing] (dashed line)
79. RECQL5 [nucleus] inhibits RAD51 [nucleus] (PMID 20348101)
80. CHK1 [nucleus] stimulates RAD51 [nucleus] (PMID 18285803)
81. CHK1 [nucleus] inhibits CDC25C [nucleus] (PMID 18285803)
82. CDC25C [nucleus] leads to [M-phase progression] (dashed line; PMID 8119945)
83. CDC25C [nucleus] stimulates TP53 [nucleus]
84. PCNA [nucleus] needs TP53 [nucleus] (PMID 7915517)
85. PCNA [nucleus] leads to DNA Polymerase delta tetramer [nucleus] (dashed line; PMID 9038370)
86. DNA Polymerase delta tetramer [nucleus] leads to [Damage processing] (dashed line)
87. FANCD2 [nucleus] catalyses BRCA2:FANCD2 complex
88. SMC1A [nucleus] leads to [Intra-S-phase checkpoint mediated arrest of cell cycle progression] (dashed line)
89. MCM2 [nucleus] leads to [Intra-S-phase checkpoint mediated arrest of cell cycle progression] (dashed line)
90. DCLRE1A [nucleus] leads to [Intra-S-phase checkpoint mediated arrest of cell cycle progression] (dashed line)
91. RFWD3 [nucleus] leads to [G1/S boundary activation] (dashed line)
92. UIMC1 [nucleus] catalyses BARD1:UIMC1:BRCA1 complex
93. UIMC1 [nucleus] stimulates BRCA1 [nucleus]
94. SMARCC2 [nucleus] leads to [Damage processing] (dashed line)
95. PRKDC [nucleus] leads to [Damage processing] (dashed line)
96. SMARCAL1 [nucleus] leads to [Damage processing] (dashed line)
97. H2AX [nucleus] leads to MCPH1 [nucleus] (dashed line)
98. H2AX [nucleus] catalyses H2AX:MDC1 complex
99. H2AX [nucleus] stimulates MDC1 [nucleus] (PMID 12607005)
100. H2AX [nucleus] stimulates MCPH1 [nucleus] (PMID 17599047)
101. MCPH1 [nucleus] leads to [DNA repair] (dashed line; PMID 15199523, 12046007, 15220350)
102. H2AX:MDC1 complex leads to RNF8 [nucleus] (dashed line; PMID 18001824)
103. H2AX:MDC1 complex stimulates BLM [nucleus] (PMID 18644834)
104. RNF8 [nucleus] leads to [DNA repair] (dashed line; PMID 18001824, 19203579, 21857671, 18006705, 18001825)
105. BLM [nucleus] leads to [DNA repair] (dashed line; PMID 12019152)
106. BLM [nucleus] stimulates TP53 [nucleus]
107. BLM [nucleus] catalyses BLM:RMI1:TOP3A complex
108. BLM [nucleus] catalyses RecQ-like helicases [nucleus]
109. MDC1 [nucleus] stimulates RNF8 [nucleus] (PMID 18001824)
110. MDC1 [nucleus] catalyses H2AX:MDC1 complex (PMID 16377563, 15201865)
111. MDC1 [nucleus] stimulates TP53BP1 [nucleus] (PMID 16009723)
112. TP53BP1 [nucleus] stimulates TP53 [nucleus] (PMID 17634560)
113. MCPH1 [nucleus] stimulates TP53BP1 [nucleus]
114. CEP164 [nucleus] leads to [G2/M-phase checkpoint] (dashed line)
115. PLK1 [nucleus] leads to [G2/M-phase checkpoint] (dashed line)
116. IKBKG [nucleus] leads to [Cellular response to DNA damage] (dashed line)
117. ATM [nucleus] stimulates E2F1 [nucleus] (PMID 11459832)
118. ATM [nucleus] stimulates FANCD2 [nucleus] (PMID 12612651)
119. ATM [nucleus] stimulates H2AX [nucleus] (PMID 16531125, 18285803)
120. ATM [nucleus] stimulates MDC1 [nucleus] (PMID 18006705)
121. ATM [nucleus] stimulates TP53 [nucleus] (SPIKE 00006; PMID 9925639)
122. BCL6 [nucleus] leads to [Cellular response to DNA damage] (dashed line)
123. CDC45 [nucleus] leads to [G1/S boundary activation] (dashed line; PMID 16912045)
124. RPA1 [nucleus] stimulates FEN1 [nucleus] (PMID 15592449)
125. RPA1 [nucleus] catalyses ssDNA (RPA1)
126. RPA1 [nucleus] stimulates ATR:ATRIP complex (PMID 15743907)
127. RPA1 [nucleus] leads to BRIP1 [nucleus]
128. FEN1 [nucleus] leads to [DNA repair] (dashed line)
129. BRIP1 [nucleus] leads to DNA Polymerase delta tetramer [nucleus] (dashed line)
130. BRIP1 [nucleus] leads to BRCA1 [nucleus]
131. PARP1 [nucleus] stimulates MRE11 [nucleus]
132. MRE11 [nucleus] catalyses MRE11:RAD50:NBN complex
133. CycB [nucleus] catalyses CycB:CDK1 complex
134. CycB:CDK1 complex inhibits BRCA2 [nucleus]
135. CycA [nucleus] catalyses CycA:CDK2 complex
136. CycA:CDK2 complex inhibits BRCA2 [nucleus]
137. CycA:CDK2 complex stimulates ATRIP [nucleus] (PMID 20932174, 17638878)
138. ATRIP [nucleus] catalyses ATR:ATRIP complex
139. ATRIP [nucleus] stimulates TOPBP1 [nucleus] (PMID 18769153)
140. ATRIP [nucleus] stimulates BRCA1 [nucleus] (PMID 17616665)
141. CDK1 [nucleus] catalyses CycB:CDK1 complex
142. PALB2 [nucleus] stimulates BRCA2 [nucleus]
143. CDK2 [nucleus] catalyses CycA:CDK2 complex
144. SEM1 [nucleus] stimulates BRCA2 [nucleus]
145. FOXM1 [nucleus] stimulates BRCA2 [nucleus]
146. USP1 [nucleus] inhibits FANCD2 [nucleus] (PMID 16633336)
147. MLH1 [nucleus] stimulates ATR:ATRIP complex (PMID 16713580)
148. RAD1 [nucleus] catalyses RAD9A:RAD1:HUS1 complex
149. RAD9A [nucleus] catalyses RAD9A:RAD1:HUS1 complex
150. RAD50 [nucleus] catalyses MRE11:RAD50:NBN complex
151. HUS1 [nucleus] catalyses RAD9A:RAD1:HUS1 complex
152. PPM1D [nucleus] leads to [Cell cycle checkpoint activation] (dashed line)
153. PPM1D [nucleus] inhibits ATR [nucleus] (PMID 17939684)
154. RBBP8 [nucleus] stimulates ATR [nucleus] (PMID 17965729)
155. NBN [nucleus] leads to MRE11:RAD50:NBN complex (dashed line)
156. NBN [nucleus] catalyses MRE11:RAD50:NBN complex
157. CLK2 (SCAMP3) [nucleus] stimulates ATR [nucleus] (PMID 19097996)
158. XRCC5 [nucleus] stimulates ATRIP [nucleus] (PMID 18285803)
159. MSH2 [nucleus] stimulates ATR [nucleus] (PMID 21285353)
160. PML [nucleus] stimulates TOPBP1 [nucleus]
161. EEF1E1 [nucleus] stimulates ATR [nucleus] (PMID 18066086)
162. BARD1 [nucleus] catalyses BARD1:UIMC1:BRCA1 complex
163. FAM175A [nucleus] catalyses BARD1:UIMC1:BRCA1 complex
164. FAM175A [nucleus] binds BRCA1 [nucleus]
165. CHEK2 [nucleus] inhibits CDC25C [nucleus]
166. CHEK2 [nucleus] stimulates BRCA1 [nucleus]
167. BRCC3 [nucleus] catalyses BARD1:UIMC1:BRCA1 complex
168. UBE2D2 [nucleus] stimulates BRCA1 [nucleus]
169. WRN [nucleus] stimulates DNA Polymerase delta tetramer [nucleus]
170. WRN [nucleus] catalyses RecQ-like helicases [nucleus]
171. RMI1 [nucleus] catalyses BLM:RMI1:TOP3A complex
172. MDM2 [nucleus] inhibits TP53 [nucleus] (stimulated by TRIM28 [nucleus]; PMID 15364927, 15838523, 12167711, 20639885, 19579266)
173. TOP3A [nucleus] catalyses BLM:RMI1:TOP3A complex
174. RECQL [nucleus] catalyses RecQ-like helicases [nucleus]
175. RECQL4 [nucleus] catalyses RecQ-like helicases [nucleus]

Members (81): ATR, RPA2, RBBP8, MCPH1, RFWD3, RAD51, E2F1, FANCI, MSH2, TP53BP1, PPM1D, PRKDC, MRE11, PCNA, MDC1, FANCA, TP53, UBE2D2, USP1, CLSPN, SMARCAL1, MDM2, SMC1A, SMARCC2, XPA, BLM, UPF1, RAD50, NBN, POLN, MCM2, HERC2, RAD52, RAD17, CEP164, BCL6, CHEK2, XRCC5, SP1, POLB, BRCA2, EXO1, EEF1E1, TDP1, TRIM28, RAD9A, PLK1, MLH1, BRCA1, DCLRE1A, IKBKG, SCAMP3, ATM, H2AX, RNF8, CDC25C, FANCD2, UIMC1, TOPBP1, PML, RPA1, BRIP1, RAD1, HUS1, BARD1, BRCC3, CDC45, RECQL5, WRN, RECQL4, RECQL, RMI1, TOP3A, PARP1, ATRIP, SEM1, FOXM1, PALB2, CDK2, CDK1, FEN1

Linked pathways: M-phase progression; Intra-S-phase checkpoint mediated arrest of cell cycle progression; DNA repair; Cell cycle checkpoint activation; G2/M-phase checkpoint; Damage processing; G1/S boundary activation; Cellular response to DNA damage
Diagram labels: Legend; Translocation path; Relation to path; Relation to path (intermediate steps not shown); Path to process; Stimulation path; Inhibition path; Intermediate paths not shown; Member of the group; ATR-ATRIP complex; 9-1-1 complex; MRN complex; UIMCI-BRCA1-BARD1 complex; BLM complex
Notes on components:
- ATR: From Pathway: SPIKE 00003
Literature for components:
- ATR: PMID 8610130, 8843195, 9925639, 10608806, 11418864, 11721054, 12526805, 12814551, 12791985
- RPA2: PMID 2406247, 7700386, 8702565, 9430682, 9765279, 15205463, 17959650, 20154705, 24332808, 27723717
- RBBP8: PMID 10764811, 10910365, 15485915, 16818604, 16581787, 17965729, 19202191, 19759395, 20064462, 20829486
- MCPH1: PMID 12046007, 15199523, 15220350
- RFWD3: PMID 20173098, 21504906, 21558276
- RAD51: PMID 26253028, 20413593, 12205100, 18417535
- E2F1: PMID 8964493, 7958836, 7969176, 8170954, 7838523, 12717439
- FANCI: PMID 17412408, 17460694, 17452773, 19111657, 19589784
- MSH2: PMID 7923193, 8769132, 9822680, 9822679, 9564049, 10078208, 10660545, 15064730, 17611581, 21120944
- TP53BP1: PMID 11331310, 12364621, 17553757, 12447382, 12697768, 12824158
- PPM1D: PMID 15870257, 16311512, 21283629
- PRKDC: PMID 9766667, 9679063, 9435225, 12649176, 15574326, 14734805
- MRE11: PMID 15064416, 11741547, 9705271, 9651580
- PCNA: PMID 2882507, 2565339, 17115032, 11784855, 15149598, 18948756
- MDC1: PMID 14695167, 12607003, 15201865, 15377652
- CHK1: PMID 18317453, 18510930, 15650047, 15659650, 14988723, 14559997, 12676925, 12676583, 11821419, 9278511
- FANCA: PMID 8896563, 12724401, 15299030, 18550849, 10373536, 10468606, 10551855, 11063725, 11157805, 11726552, 12354784
- TP53: PMID 4006916, 2946935, 3025664, 8632903
- UBE2D2: PMID 10329681, 15247280, 15280377, 16628214, 17588522, 20061386
- USP1: PMID 9806842, 15694335
- CLSPN: PMID 12766152, 15190204, 15226314, 15096610, 15707391
- SMARCAL1: PMID 19793861, 19793862, 18974355
- MDM2: PMID 15315825, 9450543, 10722742
- SMC1A: PMID 11877377
- SMARCC2: PMID 8804307, 10078207, 11018012, 12192000, 16199878, 16601680, 23030715, 23540691, 27611684
- [Intra-S-phase checkpoint mediated arrest of cell cycle progression]: PMID 23333306
- XPA: PMID 19197159, 9699634, 10563794
- BLM: PMID 7585968, 9388480, 11916980
- UPF1: PMID 11163187, 10999600, 16086026, 18172165, 21145460, 21419344
- RAD50: PMID 12384589, 11741547, 10888888, 9651580
- NBN: PMID 9590180, 9590181, 9933573, 10839544, 10888888, 15616588, 16467875, 11325820
- POLN: PMID 12794064, 16787914, 17118716, 19908865, 19995904, 20102227
- MCPH1: PMID 15220350, 16479174, 22139841, 22154951, 22908299
- MCM2: PMID 8175912, 16899510, 26196677
- HERC2: PMID 18172690, 22508508, 20304803
- RAD52: PMID 21804533, 19338310, 12883740, 12750383, 12370410, 12191481, 17525332, 12379650, 10673031, 7526206, 7774019
- RAD17: PMID 15235112, 15538388, 14500819, 11687627, 11418864, 10208430
- CEP164: PMID 17954613, 18283122, 23348840
- BCL6: PMID 9649500, 10981963, 12414651, 12402037, 12504096, 15577913, 17828269, 16142238, 18212045, 23166356
- CHEK2: PMID 9836640, 9889122, 12717439, 15279791, 17715138, 17101782, 18644861, 18317453, 12607004
- XRCC5: PMID 7957065, 8621488, 12145306, 20383123, 22442688
- SP1: PMID 21798247, 3142690, 10391891, 11371615, 17049555, 16478997, 18239466, 18619531, 19193796
- POLB: PMID 9207062, 9572863, 21362556
- EXO1: PMID 9685493, 10364235, 10608837, 12414623, 11809771, 11842105, 12704184, 14636568, 15225546
- EEF1E1: PMID 15680327, 18343821, 19024604, 21789020, 22867704, 24104880, 25465621, 25609649
- TDP1: PMID 12023295, 15111055, 15811850, 16141202, 12470949
- TRIM28: PMID 8769649, 17178852, 16862143, 17704056, 20858735
- RAD9A: PMID 8943031, 12709442, 10359610, 10777662, 10713044, 10884395, 11971963, 15871698, 15314187, 15897895, 11278446, 11551919, 12228248, 12734188, 16365875, 16814252
- PLK1: PMID 8991084, 11202906, 12207013, 12447691, 12852856, 12939256, 14734534, 15661742, 16247472, 16980960, 18615013, 19473992, 20671765
- MLH1: PMID 16873062, 18206974, 20020535, 21120944, 9311737
- BRCA1: PMID 11836499, 23680151, 20364141, 7545954, 7939630, 12215251, 23200932, 23747889, 23802008, 23519070, 23388117, 22991823, 22522501
- DCLRE1A: PMID 15542852, 12446782, 17804464, 18848520, 26582912
- IKBKG: PMID 14695475, 16547522, 19033441, 19854139, 20724660, 19185524, 16794254, 21309033, 22517901, 24100029
- CLK2 (SCAMP3): PMID 9637771, 10480872, 19168442
- ATM: PMID 17715138, 9735376, 9363685, 8589678, 8665503, 9199932, 7792600, 8521392, 8969240, 9050866
- H2AX: PMID 22704343, 20493860, 19707781, 18804552, 17622968, 12963833
- [DNA repair]: PMID 22743550, 21737170, 21329706, 20004154, 7488937
- RNF8: PMID 18001824, 21857671, 18001825
- [Cell cycle checkpoint activation]: PMID 20515729, 20006736, 16903208, 21963855, 22083606
- [G2/M-phase checkpoint]: PMID 7606819, 9052673, 17088560
- DNA Polymerase delta tetramer: PMID 9518481
- CDC25C: PMID 2195549, 12857880, 17097061
- FANCD2: PMID 11239453, 11239454, 12239151, 12086603, 14517836, 15314022, 15115758, 15671039, 15454491, 15377654
- BRCA2: PMID 8524414, 8589730, 15115758, 15199141, 17525332, 18317453, 20729858, 8640235, 8640237
- UIMC1: PMID 12080054, 17621610, 17525340, 17525341, 17525342, 19328070, 19202061, 24627472
- TOPBP1: PMID 9461304, 10498869, 11395493, 15138768, 16530042, 21659603, 12810625, 18519640
- PML: PMID 9756909, 10684855, 11025664, 11432836, 12402044, 15195100, 15356634, 17030982, 16912307, 17081985, 18298799, 17173041, 18509536, 19567472, 21475307, 21501958, 21172801, 21198351, 21161613, 22237204, 22002537, 22589541, 23007646, 22886304, 15940266, 9452416
- RPA1: PMID 2050703, 7700386, 9765279, 17765923, 17959650, 20705237, 8990123, 10526407, 11157767, 14605214, 15279788, 7697716, 9430682, 27723717, 19996105, 12791985
- BRIP1: PMID 11301010, 14983014, 16153896, 16116421, 20639400
- RAD1: PMID 9716408, 9828139, 10359610, 15897895, 19535328
- HUS1: PMID 10777662, 10359610, 11077446, 15314187, 12228248, 15122316, 18156970
- BARD1: PMID 10477523, 12890688, 14976165, 11573085, 15782130
- BRCC3: PMID 14636569, 16707425, 20656690
- FAM175A: PMID 17525340, 17643121, 17643122, 18077395, 19261749, 19261748, 26778126, 22357538
- CDC45: PMID 9660782, 25933514, 16912045, 17608804, 17767920, 17887956, 23364835, 24293646
- RECQL5: PMID 20643585, 20348101, 20231364, 22973052, 22013166, 23715498, 23748380
- WRN: PMID 11863428, 17563354, 18596042, 19652551, 19283071, 21639834, 16622405
- RECQL4: PMID 15317757, 9878247, 10552928, 11032027, 15221963, 15960976, 16617241
- RECQL: PMID 7961977, 8056767, 15886194, 12419324, 12419808, 15096578, 16260474, 15899892, 17227144
- RMI1: PMID 15775963, 16595695, 16537486
- TOP3A: PMID 8622991, 20445207, 12209014, 16546998, 18418389, 24526736
- PARP1: PMID 17396150, 18172500, 19344625, 19661379, 23230272, 27067600
- ATRIP: PMID 11721054, 12791985, 15451423, 15527801, 15743907, 16027118, 23345434
- SEM1: PMID 15117943, 18775730, 10373512, 12228710, 27428775, 27342858, 16189514, 16205630, 24811749
- FOXM1: PMID 17101782, 19160488, 20360045
- PALB2: PMID 16793542, 19423707, 19369211, 20871615, 20871616, 22941656, 24485656
- CycA: PMID 1332913, 2564316, 10320477, 10556074, 11027291, 11166174, 11350926, 11369231, 11865064, 12537559, 17194776, 17314514, 1840259
- CDK2: PMID 9030781, 10499802, 11051553, 18372919, 20147522, 20079829, 20195506, 19966300, 21319273, 17495531
- CycB: PMID 2139805, 10205172, 10556074, 10679321, 12537559, 1393148, 14681192, 1531147, 17194776, 2142452
- CDK1: PMID 9030781, 16371510, 18480403, 18356527, 20171170, 20360007, 20937773, 16236519
- FEN1: PMID 7961795, 8621570, 10744741, 11986308, 18443037, 20729856
- RBBP8: PMID 10764811, 10910365, 15485915, 16818604, 16581787, 17965729, 19202191, 20064462, 20829486
References:
- Ball HL et al. (2005) ATRIP oligomerization is required for ATR-dependent checkpoint signaling. J Biol Chem. PMID 16027118
- Neuman E et al. (1996) Structure and partial genomic sequence of the human E2F1 gene. Gene. PMID 8964493
- Meetei AR et al. (2003) A multiprotein nuclear complex connects Fanconi anemia and Bloom syndrome. Mol Cell Biol. PMID 12724401
- Shao Z et al. (2012) Specific recognition of phosphorylated tail of H2AX by the tandem BRCT domains of MCPH1 revealed by complex structure. J. Struct. Biol.. PMID 22154951
- Andreassen PR et al. (2004) ATR couples FANCD2 monoubiquitination to the DNA-damage response. Genes Dev. PMID 15314022
- Ellis NA et al. (1995) The Bloom's syndrome gene product is homologous to RecQ helicases. Cell. PMID 7585968
- Deardorff MA et al. (2007) Mutations in cohesin complex members SMC3 and SMC1A cause a mild variant of cornelia de Lange syndrome with predominant mental retardation. Am J Hum Genet. PMID 17273969
- Ohashi A et al. (2005) Fanconi anemia complementation group D2 (FANCD2) functions independently of BRCA2- and RAD51-associated homologous recombination in response to DNA damage. J Biol Chem. PMID 15671039
- Wang Y et al. (2002) Dual localization of human DNA topoisomerase IIIalpha to mitochondria and nucleus. Proc Natl Acad Sci U S A. PMID 12209014
- Sleeth KM et al. (2007) RPA mediates recombination repair during replication stress and is displaced from DNA by checkpoint signalling in human cells. J Mol Biol. PMID 17765923
- Rual JF et al. (2005) Towards a proteome-scale map of the human protein-protein interaction network. Nature. PMID 16189514
- Chung JH et al. (2010) Cdk2 is required for p53-independent G2/M checkpoint control. PLoS Genet. PMID 20195506
- Huertas P et al. (2009) Human CtIP mediates cell cycle control of DNA end resection and double strand break repair. J Biol Chem. PMID 19202191
- Hoeller D et al. (2007) E3-independent monoubiquitination of ubiquitin-binding proteins. Mol Cell. PMID 17588522
- Wu L et al. (2006) BLAP75/RMI1 promotes the BLM-dependent dissolution of homologous recombination intermediates. Proc Natl Acad Sci U S A. PMID 16537486
- Hahnfeldt P et al. (1992) Evolution of DNA damage in irradiated cells. J Math Biol. PMID 1578192
- Cui S et al. (2004) Analysis of the unwinding activity of the dimeric RECQ1 helicase in the presence of human replication protein A. Nucleic Acids Res. PMID 15096578
- Genschel J et al. (2002) Human exonuclease I is required for 5' and 3' mismatch repair. J Biol Chem. PMID 11809771
- Casper AM et al. (2002) ATR regulates fragile site stability. Cell. PMID 12526805
- Komatsu K et al. (2000) PCNA interacts with hHus1/hRad9 in response to DNA damage and replication inhibition. Oncogene. PMID 11077446
- Liu Z et al. (2007) CCDC98 targets BRCA1 to DNA damage sites. Nat Struct Mol Biol. PMID 17643121
- Fu Z et al. (2008) Plk1-dependent phosphorylation of FoxM1 regulates a transcriptional programme required for mitotic progression. Nat Cell Biol. PMID 19160488
- Zhang Y et al. (2006) The role of NBS1 in DNA double strand break repair, telomere stability, and cell cycle checkpoint control. Cell Res. PMID 16467875
- Yan Z et al. (2002) RAP80, a novel nuclear protein that interacts with the retinoid-related testis-associated receptor. J Biol Chem. PMID 12080054
- Lukas C et al. . PMID 15201865
- Avedisov SN et al. (2000) Roughex mediates G(1) arrest through a physical association with cyclin A. Mol Cell Biol. PMID 11027291
- Yang SZ et al. (2008) MCPH1/BRIT1 cooperates with E2F1 in the activation of checkpoint, DNA repair and apoptosis. EMBO Rep. PMID 18660752
- Yu X et al. (2006) BRCA1 ubiquitinates its phosphorylation-dependent binding partner CtIP. Genes Dev. PMID 16818604
- Kwak Y et al. (2013) Cyclin-dependent kinase 5 (Cdk5) regulates the function of CLOCK protein by direct phosphorylation. J Biol Chem. PMID 24235147
- Honda R et al. (1997) Oncoprotein MDM2 is a ubiquitin ligase E3 for tumor suppressor p53. FEBS Lett. PMID 9450543
- Geoffroy MC et al. (2011) Role of promyelocytic leukemia protein in host antiviral defense. J Interferon Cytokine Res. PMID 21198351
- Mladenov E et al. (2011) Induction and repair of DNA double strand breaks: the increasing spectrum of non-homologous end joining pathways. Mutat Res. PMID 21329706
- Marini F et al. (2006) DNA nucleotide excision repair-dependent signaling to checkpoint activation. Proc Natl Acad Sci U S A. PMID 17088560
- Stewart GS et al. (2003) MDC1 is a mediator of the mammalian DNA damage checkpoint. Nature. PMID 12607005
- Clerici M et al. (2009) Unusual bipartite mode of interaction between the nonsense-mediated decay factors, UPF1 and UPF2. EMBO J. PMID 19556969
- Liu VF et al. (1995) Cell cycle checkpoints and repair of ionizing radiation damage. Stem Cells. PMID 7488937
- Mendez LM et al. (2008) CtBP is an essential corepressor for BCL6 autoregulation. Mol Cell Biol. PMID 18212045
- Finn K et al. (2012) Eukaryotic DNA damage checkpoint activation in response to double-strand breaks. Cell Mol Life Sci. PMID 22083606
- Zhou H et al. (2004) Bcl10 activates the NF-kappaB pathway through ubiquitination of NEMO. Nature. PMID 14695475
- Krum SA et al. (2010) BRCA1 Forms a Functional Complex with γ-H2AX as a Late Response to Genotoxic Stress. J Nucleic Acids. PMID 20936109
- Kumar PP et al. (2007) Functional interaction between PML and SATB1 regulates chromatin-loop architecture and transcription of the MHC class I locus. Nat Cell Biol. PMID 17173041
- Gradia S et al. (1999) hMSH2-hMSH6 forms a hydrolysis-independent sliding clamp on mismatched DNA. Mol Cell. PMID 10078208
- Cliby WA et al. (1998) Overexpression of a kinase-inactive ATR protein causes sensitivity to DNA-damaging agents and defects in cell cycle checkpoints. EMBO J. PMID 9427750
- Kawabe T et al. (2000) Differential regulation of human RecQ family helicases in cell transformation and cell cycle. Oncogene. PMID 11032027
- Futreal PA et al. (1994) BRCA1 mutations in primary breast and ovarian carcinomas. Science. PMID 7939630
- Besche HC et al. (2014) Autoubiquitination of the 26S proteasome on Rpn13 regulates breakdown of ubiquitin conjugates. EMBO J. PMID 24811749
- Infantino V et al. (2011) Identification of a novel Sp1 splice variant as a strong transcriptional activator. Biochem Biophys Res Commun. PMID 21798247
- Lee JH et al. (2007) Stabilization and activation of p53 induced by Cdk5 contributes to neuronal cell death. J Cell Sci. PMID 17591690
- Todorov IT et al. (1994) A human nuclear protein with sequence homology to a family of early S phase proteins is required for entry into S phase and for cell division. J Cell Sci. PMID 8175912
- Lee MS et al. (2005) Structure of the BRCT repeat domain of MDC1 and its specificity for the free COOH-terminal end of the gamma-H2AX histone tail. J Biol Chem. PMID 16049003
- Lo Ten Foe JR et al. (1996) Expression cloning of a cDNA for the major Fanconi anaemia gene, FAA. Nat Genet. PMID 8896563
- Sage JM et al. (2010) Discovery of a novel function for human Rad51: maintenance of the mitochondrial genome. J Biol Chem. PMID 20413593
- Sapountzi V et al. (2006) Cellular functions of TIP60. Int J Biochem Cell Biol. PMID 16698308
- Bochkareva E et al. (2001) Structure of the major single-stranded DNA-binding domain of replication protein A suggests a dynamic mechanism for DNA binding. EMBO J. PMID 11157767
- Calzone L et al. (2008) A comprehensive modular map of molecular interactions in RB/E2F pathway. Mol Syst Biol. PMID 18319725
- Blasina A et al. (1999) A human homologue of the checkpoint kinase Cds1 directly inhibits Cdc25 phosphatase. Curr Biol. PMID 9889122
- Tavtigian SV et al. (1996) The complete BRCA2 gene and mutations in chromosome 13q-linked kindreds. Nat Genet. PMID 8589730
- Sivasubramaniam S et al. (2008) Cep164 is a mediator protein required for the maintenance of genomic stability through modulation of MDC1, RPA, and CHK1. Genes Dev. PMID 18283122
- Liu S et al. (2011) RING finger and WD repeat domain 3 (RFWD3) associates with replication protein A (RPA) and facilitates RPA-mediated DNA damage response. J Biol Chem. PMID 21558276
- Zeng W et al. (2009) Key role of Ubc5 and lysine-63 polyubiquitination in viral activation of IRF3. Mol Cell. PMID 19854139
- Yang S et al. (2002) PML-dependent apoptosis after DNA damage is regulated by the checkpoint kinase hCds1/Chk2. Nat Cell Biol. PMID 12402044
- Kitao H et al. (2002) Regulation of ionizing radiation-induced Rad52 nuclear foci formation by c-Abl-mediated phosphorylation. J Biol Chem. PMID 12379650
- Sidi S et al. (2008) Chk1 suppresses a caspase-2 apoptotic response to DNA damage that bypasses p53, Bcl-2, and caspase-3. Cell. PMID 18510930
- Stiff T et al. (2005) Nbs1 is required for ATR-dependent phosphorylation events. EMBO J. PMID 15616588
- Rasio D et al. (1995) Genomic organization of the ATM locus involved in ataxia-telangiectasia. Cancer Res. PMID 8521392
- Sanchez Y et al. (1997) Conservation of the Chk1 checkpoint pathway in mammals: linkage of DNA damage to Cdk regulation through Cdc25. Science. PMID 9278511
- Hurley PJ et al. (2007) ATM and ATR: components of an integrated circuit. Cell Cycle. PMID 17312392
- Genschel J et al. (2003) Mechanism of 5'-directed excision in human mismatch repair. Mol Cell. PMID 14636568
- Müller B et al. (2007) DNA-activated protein kinase functions in a newly observed S phase checkpoint that links histone mRNA abundance with DNA replication. J Cell Biol. PMID 18158334
- Yang H et al. (2002) BRCA2 function in DNA binding and recombination from a BRCA2-DSS1-ssDNA structure. Science. PMID 12228710
- Hsieh MY et al. (2014) DNA topoisomerase III alpha regulates p53-mediated tumor suppression. Clin Cancer Res. PMID 24526736
- Lovly CM et al. (2008) Regulation of Chk2 ubiquitination and signaling through autophosphorylation of serine 379. Mol Cell Biol. PMID 18644861
- DiTullio RA Jr et al. (2002) 53BP1 functions in an ATM-dependent checkpoint pathway that is constitutively activated in human cancer. Nat Cell Biol. PMID 12447382
- Tian B et al. (2009) Phosphorylation of ATM by Cdk5 mediates DNA damage signalling and regulates neuronal death. Nat Cell Biol. PMID 19151707
- McNally BA et al. (2008) A role for cytoplasmic PML in cellular resistance to viral infection. PLoS One. PMID 18509536
- Liu S et al. (2013) Nek1 kinase associates with ATR-ATRIP and primes ATR for efficient DNA damage signaling. Proc Natl Acad Sci U S A. PMID 23345434
- Okuda M et al. (2000) Nucleophosmin/B23 is a target of CDK2/cyclin E in centrosome duplication. Cell. PMID 11051553
- Smits VA et al. (2006) Rapid PIKK-dependent release of Chk1 from chromatin promotes the DNA-damage checkpoint response. Curr Biol. PMID 16360315
- Brown KD et al. (1997) The ataxia-telangiectasia gene product, a constitutively expressed nuclear protein that is not up-regulated following genome damage. Proc Natl Acad Sci USA. PMID 9050866
- Chakrabarti S et al. (2011) Molecular mechanisms for the RNA-dependent ATPase activity of Upf1 and its regulation by Upf2. Mol Cell. PMID 21419344
- Sims JJ et al. (2009) Linkage-specific avidity defines the lysine 63-linked polyubiquitin-binding preference of rap80. Mol Cell. PMID 19328070
- Shell SM et al. (2009) Checkpoint kinase ATR promotes nucleotide excision repair of UV-induced DNA damage via physical interaction with xeroderma pigmentosum group A. J Biol Chem. PMID 19586908
- Waisfisz Q et al. (1999) A physical complex of the Fanconi anemia proteins FANCG/XRCC9 and FANCA. Proc Natl Acad Sci U S A. PMID 10468606
- Brzovic PS et al. (2001) Structure of a BRCA1-BARD1 heterodimeric RING-RING complex. Nat Struct Biol. PMID 11573085
- Platzer M et al. (1997) Ataxia-telangiectasia locus: sequence analysis of 184 kb of human genomic DNA containing the entire ATM gene. Genome Res. PMID 9199932